Organism: Xenopus tropicalis

Inferred computationally, by protein orthology, from the curated human pathway; names of forms and residue numbers follow that pathway's proteins.

Steps in order:

1. G beta:gamma activated PI3Kgamma converts PIP2 to PIP3
Reaction: ATP [cytosol] + PIP2 [plasma membrane] → ADP [cytosol] + PIP3 [plasma membrane]
Catalyst: G-protein beta-gamma:PI3K gamma [plasma membrane], 1-phosphatidylinositol-4,5-bisphosphate 3-kinase activity (EC 2.7.1.153)
Where:
  PIP2 = 1-phosphatidyl-1D-myo-inositol 4,5-bisphosphate(5-)
  PIP3 = 1-phosphatidyl-1D-myo-inositol 3,4,5-trisphosphate(7-)
  G-protein beta-gamma:PI3K gamma = complex of G-protein beta-gamma complex, PI3K gamma
  G-protein beta-gamma complex = complex of G-protein gamma subunit, GNB
  G-protein gamma subunit = any of GNG3, GNG4, GNG7, GNGT2, GNG10, gngt1, GNG12
  GNB = any of GNB1, GNB3, GNB4, Homologues of GNB5
  Homologues of GNB5 = any of GNB5
  PI3K gamma = complex of PI3-kinase gamma, regulatory subunit, PIK3CG
  PI3-kinase gamma, regulatory subunit = any of PIK3R5, PIK3R6
References, PMID: 7624799
Leads to: step 2
Leads on, in another pathway, to: PIP3 recruits PDPK1 to the membrane

2. PIP3 binds to RhoA and activates it
Reaction: RHOA + PIP3 → PIP3:RhoA
Takes place in: plasma membrane
Where:
  PIP3:RhoA = complex of RHOA, PIP3
References, PMID: 17245604, 7954816, 23669310
Follows, from another pathway: PI3K produces PIP3 and other phosphatidyl inositides

Participating genes (15): A0A6I8PNV7, gnb1, gnb3, gnb4, gnb5, gng10, gng12, gng3, gng4, gng7, gngt1, pik3cg, pik3r5, pik3r6, rhoa

Name of the pathway: G beta:gamma signalling through PI3Kgamma
Reactome R-XTR-392451

Parent pathway: G-protein beta:gamma signalling

References, PMID: 17041586, 17916723